Protein biosynthesis > cytosolic ribosome > small subunit (SSU) > SSU proteome > RPS4 component
Cyanidioschyzon merolae, MapMan bin assignment (Mercator4 X4, Ensembl Plants 39)

Identifier: 17.1.2.1.5
Parent bin: Protein biosynthesis > cytosolic ribosome > small subunit (SSU) > SSU proteome

Genes assigned to this bin (1):
- CYME_CMH218C (40S ribosomal protein S4)
